Vesicle trafficking > ER export trafficking > Coat protein II (COPII) coatomer machinery > coat protein complex
Oropetium thomaeum, MapMan bin assignment (PLAZA 5.0)

Identifier: 22.1.1.1
Parent bin: Vesicle trafficking > ER export trafficking > Coat protein II (COPII) coatomer machinery
Child terms with annotated genes: Vesicle trafficking > ER export trafficking > Coat protein II (COPII) coatomer machinery > coat protein complex > scaffolding component Sec13 (3); Vesicle trafficking > ER export trafficking > Coat protein II (COPII) coatomer machinery > coat protein complex > scaffolding component Sec31 (1); Vesicle trafficking > ER export trafficking > Coat protein II (COPII) coatomer machinery > coat protein complex > Sec23/24 cargo adaptor subcomplex (4)

Vesicle trafficking > ER export trafficking > Coat protein II (COPII) coatomer machinery > coat protein complex > scaffolding component Sec13 (3):
Ot_Chr2_g05762, Ot_Chr3_g17893, Ot_Chr7_g24420

Vesicle trafficking > ER export trafficking > Coat protein II (COPII) coatomer machinery > coat protein complex > scaffolding component Sec31 (1):
Ot_Chr7_g10331

Vesicle trafficking > ER export trafficking > Coat protein II (COPII) coatomer machinery > coat protein complex > Sec23/24 cargo adaptor subcomplex (4):
Ot_Chr2_g05665, Ot_Chr4_g07519, Ot_Chr6_g25624, Ot_Chr9_g20404
